Organism: Planococcus rifietoensis. Proteins placed by automatic annotation (unreviewed entries).

Sub-pathway: glutaryl-CoA from L-lysine
Step 6 of 6: dihydrolipoyllysine-residue succinyltransferase (EC 2.3.1.61). Genes: AUC31_01170 (A0A0U2XN61)
  N(6)-[(R)-dihydrolipoyl]-L-lysyl-[protein] + succinyl-CoA = N(6)-[(R)-S(8)-succinyldihydrolipoyl]-L-lysyl-[protein] + CoA [RHEA:15213]

Pathway: L-lysine degradation via saccharopine pathway (amino-acid degradation) in Planococcus rifietoensis.
